L-phenylalanine biosynthesis in Marinomonas communis

Class: Amino-acid biosynthesis. Proteins placed by automatic annotation (unreviewed entries).

Sub-pathway: phenylpyruvate from prephenate
Step 1 of 1: prephenate dehydratase (EC 4.2.1.51). Genes: C8D85_1116 (A0A4R6X9C5)
  prephenate + H(+) = 3-phenylpyruvate + CO2 + H2O [RHEA:21648]
Step 1 of 1: prephenate dehydratase (EC 4.2.1.51); chorismate mutase (EC 5.4.99.5). Genes: C8D85_2967 (A0A4V3DFV6)
  prephenate + H(+) = 3-phenylpyruvate + CO2 + H2O [RHEA:21648]
  chorismate = prephenate [RHEA:13897]
